A KEGG organism pathway
Organism: Streptomyces drozdowiczii (Prokaryotes > Bacteria > Actinomycetota > Streptomyces)
Derived from the reference map by orthology, which does not show that the pathway is active here.

## Reactions
  Anthraniloyl-CoA => 2-Methylquinolin-4-ol. Anthraniloyl-CoA + 2 Malonyl-CoA <=> 2-Methylquinolin-4-ol + 3 CO2 + 3 CoA (R12049, EC 2.3.1.-). Catalysed by acyl carrier protein: NEH16_05205, NEH16_22080, NEH16_29105.
  1-Deoxypentalenate => Pentalenate. 1-Deoxypentalenate + Reduced ferredoxin + Oxygen <=> Pentalenate + Oxidized ferredoxin + H2O (R10158, EC 1.14.15.11). Catalysed by pentalenic acid synthase: NEH16_13335.

This pathway is Biosynthesis of various antibiotics - Streptomyces drozdowiczii.
KEGG pathway sdrz00998
Class: Metabolism > Biosynthesis of other secondary metabolites
